Organism: Xylanimonas cellulosilytica DSM 15894, genome GCF_000024965.1 (Actinomycetota); 21 of 26 orthologous groups of one pathway present.

- AlaS, Alanyl-tRNA synthetase (COG0013; EC 6.1.1.7): XCEL_RS08480 (WP_012878454.1, 895 aa)
  tRNA(Ala) + L-alanine + ATP = L-alanyl-tRNA(Ala) + AMP + diphosphate
- ArgS, Arginyl-tRNA synthetase (COG0018; EC 6.1.1.19): XCEL_RS12420 (WP_012879224.1, 566 aa)
  tRNA(Arg) + L-arginine + ATP = L-arginyl-tRNA(Arg) + AMP + diphosphate
- AspS, Aspartyl-tRNA synthetase (COG0173; EC 6.1.1.12): XCEL_RS08445 (WP_012878447.1, 600 aa)
  tRNA(Asp) + L-aspartate + ATP = L-aspartyl-tRNA(Asp) + AMP + diphosphate
- CysS, Cysteinyl-tRNA synthetase (COG0215; EC 6.1.1.16): XCEL_RS07420 (WP_012878251.1, 404 aa), XCEL_RS14830 (WP_012879701.1, 480 aa)
  tRNA(Cys) + L-cysteine + ATP = L-cysteinyl-tRNA(Cys) + AMP + diphosphate
- GatA, Asp-tRNAAsn/Glu-tRNAGln amidotransferase A subunit or related amidase (COG0154; EC 6.3.5.7): XCEL_RS12040 (WP_012879151.1, 516 aa), XCEL_RS15655 (WP_012879860.1, 495 aa)
  L-glutamyl-tRNA(Gln) + L-glutamine + ATP + H2O = L-glutaminyl-tRNA(Gln) + L-glutamate + ADP + phosphate + H(+)
- GatB, Asp-tRNAAsn/Glu-tRNAGln amidotransferase B subunit (COG0064): XCEL_RS12035 (WP_012879150.1, 498 aa)
- GatC, Asp-tRNAAsn/Glu-tRNAGln amidotransferase C subunit (COG0721): XCEL_RS12045 (WP_012879152.1, 98 aa)
- GRS1, Glycyl-tRNA synthetase (COG0423; EC 6.1.1.14): XCEL_RS10900 (WP_012878927.1, 466 aa)
  tRNA(Gly) + glycine + ATP = glycyl-tRNA(Gly) + AMP + diphosphate
- HisS, Histidyl-tRNA synthetase (COG0124; EC 6.1.1.21): XCEL_RS08435 (WP_012878445.1, 453 aa)
  tRNA(His) + L-histidine + ATP = L-histidyl-tRNA(His) + AMP + diphosphate + H(+)
- IleS, Isoleucyl-tRNA synthetase (COG0060; EC 6.1.1.5): XCEL_RS05765 (WP_012877921.1, 1123 aa)
  tRNA(Ile) + L-isoleucine + ATP = L-isoleucyl-tRNA(Ile) + AMP + diphosphate
- LeuS, Leucyl-tRNA synthetase (COG0495; EC 6.1.1.4): XCEL_RS11175 (WP_012878983.1, 990 aa)
  tRNA(Leu) + L-leucine + ATP = L-leucyl-tRNA(Leu) + AMP + diphosphate
- LysU, Lysyl-tRNA synthetase (class II) (COG1190; EC 6.1.1.6): XCEL_RS14950 (WP_012879725.1, 504 aa)
  tRNA(Lys) + L-lysine + ATP = L-lysyl-tRNA(Lys) + AMP + diphosphate
- MetG, Methionyl-tRNA synthetase (COG0143; EC 6.1.1.10): XCEL_RS13760 (WP_050758531.1, 538 aa)
  tRNA(Met) + L-methionine + ATP = L-methionyl-tRNA(Met) + AMP + diphosphate
- PheS, Phenylalanyl-tRNA synthetase alpha subunit (COG0016; EC 6.1.1.20): XCEL_RS06635 (WP_012878094.1, 353 aa)
  tRNA(Phe) + L-phenylalanine + ATP = L-phenylalanyl-tRNA(Phe) + AMP + diphosphate + H(+)
- PheT, Phenylalanyl-tRNA synthetase beta subunit (COG0072; EC 6.1.1.20): XCEL_RS06640 (WP_012878095.1, 864 aa)
  tRNA(Phe) + L-phenylalanine + ATP = L-phenylalanyl-tRNA(Phe) + AMP + diphosphate + H(+)
- ProS, Prolyl-tRNA synthetase (COG0442; EC 6.1.1.15): XCEL_RS06055 (WP_012877979.1, 607 aa)
  tRNA(Pro) + L-proline + ATP = L-prolyl-tRNA(Pro) + AMP + diphosphate
- SerS, Seryl-tRNA synthetase (COG0172; EC 6.1.1.11): XCEL_RS16290 (WP_012879984.1, 424 aa)
  (1) tRNA(Ser) + L-serine + ATP = L-seryl-tRNA(Ser) + AMP + diphosphate + H(+). (2) tRNA(Sec) + L-serine + ATP = L-seryl-tRNA(Sec) + AMP + diphosphate + H(+)
- TrpS, Tryptophanyl-tRNA synthetase (COG0180; EC 6.1.1.2): XCEL_RS04915 (WP_012877757.1, 357 aa)
  tRNA(Trp) + L-tryptophan + ATP = L-tryptophyl-tRNA(Trp) + AMP + diphosphate + H(+)
- TyrS, Tyrosyl-tRNA synthetase (COG0162; EC 6.1.1.1): XCEL_RS06710 (WP_012878109.1, 419 aa)
  tRNA(Tyr) + L-tyrosine + ATP = L-tyrosyl-tRNA(Tyr) + AMP + diphosphate + H(+)
- ThrS, Threonyl-tRNA synthetase (COG0441; EC 6.1.1.3): XCEL_RS08315 (WP_050758477.1, 654 aa)
  tRNA(Thr) + L-threonine + ATP = L-threonyl-tRNA(Thr) + AMP + diphosphate + H(+)
- ValS, Valyl-tRNA synthetase (COG0525; EC 6.1.1.9): XCEL_RS05650 (WP_012877898.1, 916 aa)
  tRNA(Val) + L-valine + ATP = L-valyl-tRNA(Val) + AMP + diphosphate
Not found in this genome: AsnS (COG0017), GlyS (COG0751), GlyQ (COG0752), LysS (COG1384), SepRS (COG2024)

Pathway or system: Aminoacyl-tRNA synthetases.
